EMBL GEMs Methyloceanibacter stevinii R 67176: Pyruvate metabolism
Organism: Methyloceanibacter stevinii R 67176
6 reactions and 6 genes.
The model file names no subsystems; reactions are grouped by the subsystem or pathway that their identifiers have in BiGG, VMH, KEGG or MetaCyc, so a group may be only a fragment of its pathway.

reaction | equation | compartment | EC | gene rule | PMID
Acetyl-CoA synthetase | Acetate + ATP + CoA → Acetyl-CoA + AMP + Diphosphate | cytosol | 6.2.1.1 | WP_069443980.1 | -
Phosphotransacetylase | Acetyl-CoA + Phosphate ⇌ Acetyl phosphate + CoA | cytosol | 2.3.1.8 | WP_069443966.1 | -
Lactate racemase | L-Lactate ⇌ D-Lactate | cytosol | 5.1.2.1 | - | -
Pyruvate flavodoxin oxidoreductase | CoA + H+ + Pyruvate + Flavodoxin (oxidized) - obsolete → Acetyl-CoA + CO2 + Flavodoxin (reduced) - obsolete | cytosol | 1.2.7.-, 1.2.7.1 | WP_069444255.1 and WP_069444575.1 | -
Alcohol dehydrogenase  reverse rxn  acetaldehyde   ethanol | Acetaldehyde + H+ + NADH → Ethanol + NAD+ | cytosol | 1.1.1.71 | WP_069443126.1 or WP_083241229.1 | -
Alcohol dehydrogenase (ethanol) | Ethanol + NAD+ ⇌ Acetaldehyde + H+ + NADH | cytosol | 1.1.1.71 | WP_069443126.1 or WP_083241229.1 | -